EMBL GEMs Pantoea septica LMG 5345: Transport, Outer Membrane
Organism: Pantoea septica LMG 5345
40 reactions and 27 genes.
The model file names no subsystems; reactions are grouped by the subsystem or pathway that their identifiers have in BiGG, VMH, KEGG or MetaCyc, so a group may be only a fragment of its pathway.

1. 1,4-alpha-D-glucan transport via diffusion (extracellular to periplasm) irreversible (14GLUCANtexi), EC 2.4.1.161
   1,4-alpha-D-glucan [extracellular space] → 1,4-alpha-D-glucan [periplasm]
   Genes: FX113_RS20205

2. 3,4DHBZt2 (3_4DHBZt2)
   3,4-Dihydroxybenzoate [extracellular space] ⇌ 3,4-Dihydroxybenzoate [periplasm]

3. 3OXOADPt LPAREN ex RPAREN (3OXOADPt_ex)
   3-Oxoadipate [extracellular space] ⇌ 3-Oxoadipate [periplasm]

4. 4-Hydroxybenzoate transport (extracellular) (4HBZtex)
   4-Hydroxybenzoate [extracellular space] ⇌ 4-Hydroxybenzoate [periplasm]
   Genes: WP_033793031.1 or WP_084886293.1

5. N-acetylneuraminate transport via diffusion (extracellular to periplasm) (ACNAMtex)
   N-Acetylneuraminate [extracellular space] ⇌ N-Acetylneuraminate [periplasm]
   Genes: WP_033789304.1 or WP_033791625.1

6. Adenosine transport via diffusion (extracellular to periplasm) (ADNtex)
   Adenosine [extracellular space] ⇌ Adenosine [periplasm]
   Genes: WP_033793233.1

7. Arsenate transporter (extracellular to periplasm) (ASO4tex)
   Arsenate [extracellular space] ⇌ Arsenate [periplasm]
   Genes: WP_033793031.1 or WP_084886293.1

8. Chloramphenicol transport via TolC system (CMtpp)
   Chloramphenicol [periplasm] + H+ [periplasm] → H+ [cytosol] + Chloramphenicol [extracellular space]
   Genes: (WP_033788828.1 and WP_084883404.1 and WP_084883984.1) or (WP_033788828.1 and WP_084883404.1 and WP_084884413.1) or (WP_033788828.1 and WP_084883404.1 and WP_084884864.1)

9. Deoxyadenosine transport via diffusion (extracellular to periplasm) (DADNtex)
   Deoxyadenosine [extracellular space] ⇌ Deoxyadenosine [periplasm]
   Genes: WP_033793233.1

10. Deoxycytidine transport via diffusion (extracellular to periplasm) (DCYTtex)
   Deoxycytidine [extracellular space] ⇌ Deoxycytidine [periplasm]
   Genes: WP_033793233.1

11. Fatty acid (dodecanoate) transport via facilitated irreversible diffusion (extracellular to periplasm) (DDCAtexi)
   Dodecanoate (n-C12:0) [extracellular space] → Dodecanoate (n-C12:0) [periplasm]
   Genes: WP_084882571.1

12. Doxorubicin transport via TolC system (DOXRBCNtpp)
   Doxorubicin [periplasm] + H+ [periplasm] → H+ [cytosol] + Doxorubicin [extracellular space]
   Genes: (WP_033788828.1 and WP_084883404.1 and WP_084883984.1) or (WP_033788828.1 and WP_084883404.1 and WP_084884413.1) or (WP_033788828.1 and WP_084883404.1 and WP_084884864.1)

13. Deoxyuridine transport via diffusion (extracellular to periplasm) (DURItex)
   Deoxyuridine [extracellular space] ⇌ Deoxyuridine [periplasm]
   Genes: WP_033793233.1

14. Fe-enterobactin transport via ton system (extracellular) (FEENTERtonex)
   Fe-enterobactin [extracellular space] + H+ [periplasm] → H+ [cytosol] + Fe-enterobactin [periplasm]
   Genes: exbD and exbB and WP_084883692.1 and WP_084884457.1

15. Ferroxamine transport via ton system (extracellular) (FEOXAMtonex)
   Ferroxamine [extracellular space] + H+ [periplasm] → H+ [cytosol] + Ferroxamine [periplasm]
   Genes: (exbD and exbB and WP_084881881.1 and WP_084883692.1) or (exbD and exbB and WP_084882015.1 and WP_084883692.1) or (exbD and exbB and WP_084882247.1 and WP_084883692.1)

16. Fusidic acid transport via TolC system (FUSAtpp)
   Fusidic acid [periplasm] + H+ [periplasm] → H+ [cytosol] + Fusidic acid [extracellular space]
   Genes: (WP_033788828.1 and WP_084883404.1 and WP_084883984.1) or (WP_033788828.1 and WP_084883404.1 and WP_084884413.1) or (WP_033788828.1 and WP_084883404.1 and WP_084884864.1)

17. Guanine transport via diffusion (extracellular to periplasm) (GUAtex)
   Guanine [extracellular space] ⇌ Guanine [periplasm]
   Genes: WP_033793031.1 or WP_033793233.1 or WP_084886293.1

18. Hexadecanoate transport via facilitated irreversible diffusion (extracellular to periplasm) (HDCAtexi)
   Hexadecanoate (n-C16:0) [extracellular space] → Hexadecanoate (n-C16:0) [periplasm]
   Genes: WP_084882571.1

19. Hexadecenoate transport via facilitated irreversible diffusion (extracellular to periplasm) (HDCEAtexi)
   Hexadecenoate (n-C16:1) [extracellular space] → Hexadecenoate (n-C16:1) [periplasm]
   Genes: WP_084882571.1

20. 4-hydroxyphenylacetate transport via diffusion (extracellular to periplasm) (HPAtex)
   4-Hydroxyphenylacetate [extracellular space] ⇌ 4-Hydroxyphenylacetate [periplasm]
   Genes: WP_033788724.1 or WP_033789304.1 or WP_033789920.1 or WP_033791625.1 or WP_084883899.1

21. Inosine transport via diffusion (extracellular to periplasm) (INStex)
   Inosine [extracellular space] ⇌ Inosine [periplasm]
   Genes: WP_033793233.1

22. Maltohexaose transport via diffusion (extracellular to periplasm) irreversible (MALTHXtexi)
   Maltohexaose [extracellular space] → Maltohexaose [periplasm]
   Genes: FX113_RS20205

23. MaltopentaoseMaltotriose transport via diffusion (extracellular to periplasm) irreversible (MALTPTtexi)
   Maltopentaose [extracellular space] → Maltopentaose [periplasm]
   Genes: FX113_RS20205

24. MaltoseMaltotriose transport via diffusion (extracellular to periplasm) irreversible (MALTtexi)
   Maltose [extracellular space] → Maltose [periplasm]
   Genes: FX113_RS20205

25. Maltotriose transport via diffusion (extracellular to periplasm) irreversible (MALTTRtexi)
   Maltotriose [extracellular space] → Maltotriose [periplasm]
   Genes: FX113_RS20205

26. MaltotetraoseMaltotriose transport via diffusion (extracellular to periplasm) irreversible (MALTTTRtexi)
   Maltotetraose [extracellular space] → Maltotetraose [periplasm]
   Genes: FX113_RS20205

27. Minocycline transport via TolC system (MINCYCtpp)
   H+ [periplasm] + Minocycline [periplasm] → H+ [cytosol] + Minocycline [extracellular space]
   Genes: (WP_033788828.1 and WP_084883404.1 and WP_084883984.1) or (WP_033788828.1 and WP_084883404.1 and WP_084884413.1) or (WP_033788828.1 and WP_084883404.1 and WP_084884864.1)

28. Octadecanoate transport via facilitated irreversible diffusion (extracellular to periplasm) (OCDCAtexi)
   Octadecanoate (n-C18:0) [extracellular space] → Octadecanoate (n-C18:0) [periplasm]
   Genes: WP_084882571.1

29. Octadecenoate (n-C18:1) transport via facilitated irreversible diffusion (extracellular to periplasm) (OCDCEAtexi)
   Octadecenoate (n-C18:1) [extracellular space] → Octadecenoate (n-C18:1) [periplasm]
   Genes: WP_084882571.1

30. Oxalate:Formate antiporter (extracellular to periplasm) (OXFOtex)
   Oxalate [extracellular space] ⇌ Oxalate [periplasm]
   Genes: WP_033793031.1 or WP_084886293.1

31. Salmochelin S4 Fe III transport via ton system extracellular (SALCHS4FEtonex)
   H+ [periplasm] + Salmochelin-S4-Fe-III [extracellular space] → H+ [cytosol] + Salmochelin-S4-Fe-III [periplasm]
   Genes: (exbD and exbB and WP_084882119.1 and WP_084883692.1) or (exbD and exbB and WP_084883692.1 and WP_084884457.1) or (exbD and exbB and WP_084883692.1 and WP_084885321.1) or (WP_033792940.1 and WP_033792945.1 and WP_084884457.1 and WP_084886095.1)

32. Toluene  outer membrane porin transport (TOLtex)
   Toluene [extracellular space] ⇌ Toluene [periplasm]
   Genes: WP_033793031.1 or WP_084886293.1

33. Tetradecanoate transport via facilitated irreversible diffusion (extracellular to periplasm) (TTDCAtexi)
   Tetradecanoate (n-C14:0) [extracellular space] → Tetradecanoate (n-C14:0) [periplasm]
   Genes: WP_084882571.1

34. Tetradecenoate transport via facilitated irreversible diffusion (extracellular to periplasm) (TTDCEAtexi)
   Tetradecenoate (n-C14:1) [extracellular space] → Tetradecenoate (n-C14:1) [periplasm]
   Genes: WP_084882571.1

35. Tetracycline transport via TolC system (TTRCYCtpp)
   H+ [periplasm] + Tetracycline [periplasm] → H+ [cytosol] + Tetracycline [extracellular space]
   Genes: (WP_033788828.1 and WP_084883404.1 and WP_084883984.1) or (WP_033788828.1 and WP_084883404.1 and WP_084884413.1) or (WP_033788828.1 and WP_084883404.1 and WP_084884864.1)

36. Uridine transport via diffusion (extracellular to periplasm) (URItex)
   Uridine [extracellular space] ⇌ Uridine [periplasm]
   Genes: WP_033793233.1

37. Novobiocin transport via diffusion (extracellular to periplasm) (NOVBCNtex)
   Novobiocin [extracellular space] ⇌ Novobiocin [periplasm]
   Genes: none (spontaneous)

38. Novobiocin transport via TolC system (NOVBCNtpp)
   H+ [periplasm] + Novobiocin [periplasm] → H+ [cytosol] + Novobiocin [extracellular space]
   Genes: (WP_033788828.1 and WP_084883404.1 and WP_084883984.1) or (WP_033788828.1 and WP_084883404.1 and WP_084884413.1) or (WP_033788828.1 and WP_084883404.1 and WP_084884864.1)

39. Rifampin transport via diffusion (extracellular to periplasm) (RFAMPtex)
   Rifampin [extracellular space] ⇌ Rifampin [periplasm]
   Genes: none (spontaneous)

40. Rifampin transport via TolC system (RFAMPtpp)
   H+ [periplasm] + Rifampin [periplasm] → H+ [cytosol] + Rifampin [extracellular space]
   Genes: (WP_033788828.1 and WP_084883404.1 and WP_084883984.1) or (WP_033788828.1 and WP_084883404.1 and WP_084884413.1) or (WP_033788828.1 and WP_084883404.1 and WP_084884864.1)